# Peroxisome - Polyergus mexicanus
KEGG pathway pmec04146
Organism: Polyergus mexicanus (Eukaryotes > Animals > Insects > Hymenoptera)
Derived from the reference map by orthology, which does not show that the pathway is active here.
Class: Cellular Processes > Transport and catabolism

## Interactions and regulation (reference wiring, genes placed by orthology)
  Key: -> activation, -| inhibition, => induced expression, =| repressed expression, --- binding, -+- dissociation, ..> indirect effect, -/- lost interaction, ... state change.
  Pex1 is linked to Pex6 (relation type not given)
  Pex13 is linked to Pex14 (relation type not given)
  Pex5 is linked to Pex14 (relation type not given)

## Genes
  Pex16 (138935842): (RefSeq) peroxisomal membrane protein PEX16 [K13335]
  Pex3 (138936172): (RefSeq) peroxisomal biogenesis factor 3 [K13336]
  Pex19 (138934215): (RefSeq) peroxisomal biogenesis factor 19 [K13337]
  Pmp70 (138936606): (RefSeq) ATP-binding cassette sub-family D member 3 [K05677; EC 7.6.2.4]
  Pex1 (138936808): (RefSeq) peroxisomal ATPase PEX1 isoform X1 [K13338; EC 3.6.4.-]
  Pex6 (138943339): (RefSeq) peroxisomal ATPase PEX6 [K13339; EC 3.6.4.-]
  Pex5 (138942708): (RefSeq) peroxisomal targeting signal 1 receptor [K13342]
  Pex14 (138937126): (RefSeq) peroxisomal membrane protein PEX14 [K13343]
  Pex13 (138942228): (RefSeq) peroxisomal membrane protein PEX13 [K13344]
  Pex12 (138933133): (RefSeq) peroxisome assembly protein 12-A [K13345]
  Pex2 (138944677): (RefSeq) peroxisome biogenesis factor 2 [K06664; EC 2.3.2.27, 2.3.2.36]
  138942540: peroxisomal membrane protein 2 [K13347]
  138932159: mpv17-like protein 2 isoform X1 [K13348]
  138934122: mpv17-like protein 2 [K13348]
  138937763: mpv17-like protein [K13348]
  Pex11ab (138932656): (RefSeq) peroxisomal membrane protein 11B [K13352]
  Pex11c (138934648): (RefSeq) peroxisomal membrane protein 11C [K13353]
  Pmp34 (138939580): (RefSeq) peroxisomal membrane protein PMP34 isoform X1 [K13354]
  Hacl (138942410): (RefSeq) 2-hydroxyacyl-CoA lyase 1 isoform X1 [K12261; EC 4.1.2.63]
  Amacr (138937219): (RefSeq) alpha-methylacyl-CoA racemase [K01796; EC 5.1.99.4]
  138936756: probable alpha-ketoglutarate-dependent hypophosphite dioxygenase [K00477; EC 1.14.11.18]
  Phyhd1 (138939965): (RefSeq) uncharacterized protein Phyhd1 isoform X1 [K00477; EC 1.14.11.18]
  138944981: phytanoyl-CoA dioxygenase, peroxisomal-like [K00477; EC 1.14.11.18]
  138934365: acyl-coenzyme A oxidase 1 [K00232; EC 1.3.3.6]
  138938864: peroxisomal acyl-coenzyme A oxidase 3 [K00232; EC 1.3.3.6]
  Mfe2 (138936498): (RefSeq) peroxisomal multifunctional enzyme type 2 isoform X1 [K12405; EC 1.1.1.-, 4.2.1.107, 4.2.1.119]
  Scpx (138932444): (RefSeq) sterol carrier protein 2 [K08764; EC 2.3.1.176]
  138937568: delta(3,5)-Delta(2,4)-dienoyl-CoA isomerase, mitochondrial isoform X1 [K12663; EC 5.3.3.21]
  Abcd (138944052): (RefSeq) ATP-binding cassette sub-family D member 1 [K05676; EC 7.6.2.4]
  Acsl (138935397): (RefSeq) fatty acid CoA ligase Acsl3 isoform X1 [K01897; EC 6.2.1.3]
  138939575: long-chain-fatty-acid--CoA ligase 5 isoform X1 [K01897; EC 6.2.1.3]
  138944653: enoyl-CoA delta isomerase 2 isoform X1 [K13239; EC 5.3.3.8]
  Sdhaf3 (138942888): (RefSeq) acyl-coenzyme A diphosphatase NUDT19 isoform X1 [K13355; EC 3.6.1.77]
  138943452: carnitine O-acetyltransferase-like isoform X1 [K00624; EC 2.3.1.7]
  138944413: malonyl-CoA decarboxylase, mitochondrial [K01578; EC 4.1.1.9]
  Dhap-at (138933248): (RefSeq) dihydroxyacetone phosphate acyltransferase isoform X1 [K00649; EC 2.3.1.42]
  Agps (138933731): (RefSeq) alkylglycerone-phosphate synthase [K00803; EC 2.5.1.26]
  138932470: putative fatty acyl-CoA reductase CG5065 isoform X1 [K13356; EC 1.2.1.84]
  138933835: fatty acyl-CoA reductase 1-like isoform X1 [K13356; EC 1.2.1.84]
  Far1 (138933938): (RefSeq) fatty acyl-CoA reductase 1 [K13356; EC 1.2.1.84]
  138934018: putative fatty acyl-CoA reductase CG5065 [K13356; EC 1.2.1.84]
  138934104: putative fatty acyl-CoA reductase CG5065 [K13356; EC 1.2.1.84]
  138934193: putative fatty acyl-CoA reductase CG8306 isoform X1 [K13356; EC 1.2.1.84]
  138934203: putative fatty acyl-CoA reductase CG5065 [K13356; EC 1.2.1.84]
  138934221: fatty acyl-CoA reductase wat [K13356; EC 1.2.1.84]
  138934376: fatty acyl-CoA reductase 1-like isoform X1 [K13356; EC 1.2.1.84]
  138934699: fatty acyl-CoA reductase 1-like [K13356; EC 1.2.1.84]
  138934753: fatty acyl-CoA reductase 1-like isoform X1 [K13356; EC 1.2.1.84]
  138934861: fatty acyl-CoA reductase 1-like [K13356; EC 1.2.1.84]
  138938130: putative fatty acyl-CoA reductase CG5065 [K13356; EC 1.2.1.84]
  138939856: fatty acyl-CoA reductase 1 [K13356; EC 1.2.1.84]
  138940217: fatty acyl-CoA reductase wat [K13356; EC 1.2.1.84]
  138942288: fatty acyl-CoA reductase 1-like [K13356; EC 1.2.1.84]
  138945148: fatty acyl-CoA reductase 1-like [K13356; EC 1.2.1.84]
  138936297: mevalonate kinase-like [K00869; EC 2.7.1.36]
  138936718: mevalonate kinase-like [K00869; EC 2.7.1.36]
  138936719: uncharacterized protein [K00869; EC 2.7.1.36]
  138936720: mevalonate kinase-like [K00869; EC 2.7.1.36]
  138939609: mevalonate kinase-like isoform X1 [K00869; EC 2.7.1.36]
  Pmvk (138934793): (RefSeq) phosphomevalonate kinase [K13273; EC 2.7.4.2]
  138942213: D-aspartate oxidase-like isoform X1 [K00273; EC 1.4.3.3]
  Daao1 (138935514): (RefSeq) D-aspartate oxidase [K00272; EC 1.4.3.1]
  Idh (138938903): (RefSeq) isocitrate dehydrogenase [NADP] cytoplasmic isoform X1 [K00031; EC 1.1.1.42]
  Hmgcl (138936205): (RefSeq) hydroxymethylglutaryl-CoA lyase, mitochondrial [K01640; EC 4.1.3.4]
  Hao (138937607): (RefSeq) 2-Hydroxyacid oxidase 1 isoform X1 [K11517; EC 1.1.3.15]
  Cat (138936013): (RefSeq) catalase [K03781; EC 1.11.1.6]
  Prx5 (138936135): (RefSeq) peroxiredoxin-5, mitochondrial [K11187; EC 1.11.1.24]
  138931670: superoxide dismutase [Cu-Zn]-like [K04565; EC 1.15.1.1]
  138931671: superoxide dismutase [Cu-Zn]-like [K04565; EC 1.15.1.1]
  138932248: uncharacterized protein isoform X1 [K04565; EC 1.15.1.1]
  138932268: superoxide dismutase [Cu-Zn]-like [K04565; EC 1.15.1.1]
  Sod2 (138938644): (RefSeq) superoxide dismutase 2 [K04564; EC 1.15.1.1]
  Prx2 (138931682): (RefSeq) peroxiredoxin 2 [K13279; EC 1.11.1.24]
  138931973: uncharacterized protein [K00106; EC 1.17.1.4, 1.17.3.2]
  Ry (138942810): (RefSeq) xanthine dehydrogenase [K00106; EC 1.17.1.4, 1.17.3.2]
  Dhrs4 (138933685): (RefSeq) dehydrogenase/reductase SDR family member 4 [K11147; EC 1.1.-.-]
  138936570: dehydrogenase/reductase SDR family member 4-like [K11147; EC 1.1.-.-]
